Carbohydrate-active enzymes of one genome, by CAZy family (locus or protein name [GenBank protein]).
Glycoside Hydrolases (GH) in 13 proteins; GlycosylTransferases (GT) in 42 proteins; Polysaccharide Lyases (PL) in 1 proteins; Carbohydrate Esterases (CE) in 1 proteins; Carbohydrate-Binding Modules (CBM) in 2 proteins

GH1 (1): E2R33_09620 [QWL28831.1]
GH13 (4): E2R33_06120 [QWL28226.1]; E2R33_01670 [QWL27461.1]; E2R33_07995 [QWL29266.1]; E2R33_05325 (TreY) [QWL28092.1]
GH15 (1): E2R33_07870 [QWL28522.1]
GH28 (1): E2R33_01260 [QWL27391.1]
GH38 (1): E2R33_03115 [QWL27711.1]
GH39 (1): E2R33_10065 [QWL28909.1]
GH65 (1): E2R33_00665 [QWL27292.1]
GHnc (1): E2R33_01655 [QWL27459.1]
GT1 (1): E2R33_00830 [QWL27317.1]
GT2 (6): E2R33_06540 [QWL29235.1]; E2R33_01545 [QWL27444.1]; E2R33_02670 [QWL27627.1]; E2R33_00255 [QWL27218.1]; E2R33_03680 [QWL27809.1]; E2R33_02660 [QWL27625.1]
GT4 (20): E2R33_02685 [QWL27629.1]; E2R33_04180 [QWL27896.1]; E2R33_00850 [QWL27320.1]; E2R33_02705 [QWL27633.1]; E2R33_03670 [QWL27807.1]; E2R33_01400 [QWL27418.1]; E2R33_00825 [QWL27316.1]; E2R33_03685 [QWL27810.1]; E2R33_03645 [QWL27802.1]; E2R33_06570 [QWL29236.1]; E2R33_05260 (GlgA) [QWL28080.1]; E2R33_03665 [QWL27806.1]; E2R33_01905 [QWL27500.1]; E2R33_02725 [QWL27637.1]; E2R33_02640 [QWL29166.1]; E2R33_04285 [QWL27916.1]; E2R33_08485 [QWL28628.1]; E2R33_02710 [QWL27634.1]; E2R33_07645 [QWL29261.1]; E2R33_05285 [QWL28085.1]
GT9 (3): E2R33_07665 [QWL28483.1]; E2R33_07625 [QWL28478.1]; E2R33_07635 [QWL28479.1]
GT20 (1): E2R33_07845 [QWL28518.1]
GT28 (1): E2R33_06905 [QWL28354.1]
GT39 (1): E2R33_08350 [QWL28604.1]
GT51 (3): E2R33_01410 [QWL27420.1]; E2R33_01960 [QWL27510.1]; E2R33_04090 [QWL27879.1]
GT119 (2): E2R33_06910 (FtsW) [QWL28355.1]; E2R33_00105 [QWL27194.1]
GTnc (4): E2R33_02755 [QWL27642.1]; E2R33_07640 [QWL28480.1]; E2R33_07685 [QWL28487.1]; E2R33_01840 [QWL27489.1]
PL1 (1): E2R33_01465 (fragment) [QWL27429.1]
CE14 (1): E2R33_03285 (McA) [QWL29174.1]
CBM48+GH13 (2): E2R33_05330 (TreZ) [QWL28093.1]; E2R33_06125 (GlgB) [QWL28227.1]

Name of this entry: Rathayibacter toxicus CS36.